One subsystem of AGORA2 Bifidobacterium choerinum DSM 20434, a genome-scale metabolic model of Bifidobacterium choerinum DSM 20434, version 2.01: 104 reactions and 56 genes.

1. Acetaldehyde Reversible Transport
   Acetaldehyde [extracellular space] <-> Acetaldehyde [cytosol]

2. acetate transporter
   Acetate [extracellular space] <-> Acetate [cytosol]

3. L-alanyl-L-aspartate transport via ABC system
   L-alanyl-L-aspartate [extracellular space] + ATP [cytosol] + Water [cytosol] -> ADP [cytosol] + L-alanyl-L-aspartate [cytosol] + proton [cytosol] + hydrogenphosphate [cytosol]
   Genes: K312_RS0100540 or K312_RS0102445

4. L-alanyl-L-glutamine transport via ABC system
   L-alanyl-L-glutamine [extracellular space] + ATP [cytosol] + Water [cytosol] -> ADP [cytosol] + L-alanyl-L-glutamine [cytosol] + proton [cytosol] + hydrogenphosphate [cytosol]
   Genes: K312_RS0100540 or K312_RS0102445

5. L-alanyl-L-glutamate transport via ABC system
   L-alanyl-L-glutamate [extracellular space] + ATP [cytosol] + Water [cytosol] -> ADP [cytosol] + L-alanyl-L-glutamate [cytosol] + proton [cytosol] + hydrogenphosphate [cytosol]
   Genes: K312_RS0102445 or K312_RS0100540

6. L-alanylglycine transport via ABC system
   L-alanylglycine [extracellular space] + ATP [cytosol] + Water [cytosol] -> ADP [cytosol] + L-alanylglycine [cytosol] + proton [cytosol] + hydrogenphosphate [cytosol]
   Genes: K312_RS0100540 or K312_RS0102445

7. L-alanyl-L-histidine transport via ABC system
   L-alanyl-L-histidine [extracellular space] + ATP [cytosol] + Water [cytosol] -> ADP [cytosol] + L-alanyl-L-histidine [cytosol] + proton [cytosol] + hydrogenphosphate [cytosol]
   Genes: K312_RS0102445 or K312_RS0100540

8. L-alanyl-L-leucine transport via ABC system
   L-alanyl-L-leucine [extracellular space] + ATP [cytosol] + Water [cytosol] -> ADP [cytosol] + L-alanyl-L-leucine [cytosol] + proton [cytosol] + hydrogenphosphate [cytosol]
   Genes: K312_RS0100540 or K312_RS0102445

9. L-alanyl-L-threonine transport via ABC system
   L-alanyl-L-threonine [extracellular space] + ATP [cytosol] + Water [cytosol] -> ADP [cytosol] + L-alanyl-L-threonine [cytosol] + proton [cytosol] + hydrogenphosphate [cytosol]
   Genes: K312_RS0100540 or K312_RS0102445

10. L-arabinose transport via ABC system, EC 3.6.3.17
   L-arabinose [extracellular space] + ATP [cytosol] + Water [cytosol] -> ADP [cytosol] + L-arabinose [cytosol] + proton [cytosol] + hydrogenphosphate [cytosol]
   Genes: (K312_RS0107875 or K312_RS0100320) and (K312_RS0107870 or K312_RS0107690 or K312_RS0100315 or K312_RS0100985) and (K312_RS0100310 or K312_RS0107680)

11. L-asparagine reversible transport via proton symport
   L-asparagine [extracellular space] + proton [extracellular space] <-> L-asparagine [cytosol] + proton [cytosol]

12. Biotin transport via ABC system
   ATP [cytosol] + Biotin [extracellular space] + Water [cytosol] -> ADP [cytosol] + Biotin [cytosol] + proton [cytosol] + hydrogenphosphate [cytosol]
   Genes: K312_RS08735

13. butanesulfonate transport via ABC system
   ATP [cytosol] + butanesulfonate [extracellular space] + Water [cytosol] -> ADP [cytosol] + butanesulfonate [cytosol] + proton [cytosol] + hydrogenphosphate [cytosol]
   Genes: K312_RS0106170 and K312_RS0106175 and K312_RS0106165

14. Calcium transport via proton antiport, irreversible
   calcium(2+) [extracellular space] + proton [cytosol] -> calcium(2+) [cytosol] + proton [extracellular space]

15. cadmium transport out via ABC system, EC 3.6.3.3, 3.6.3.46
   ATP [cytosol] + Cadmium [cytosol] + Water [cytosol] -> ADP [cytosol] + Cadmium [extracellular space] + proton [cytosol] + hydrogenphosphate [cytosol]
   Genes: K312_RS0106040 or K312_RS0100465

16. cadmium transport out via antiport, reversible
   Cadmium [cytosol] + proton [extracellular space] + potassium [extracellular space] <-> Cadmium [extracellular space] + proton [cytosol] + potassium [cytosol]
   Genes: K312_RS0102840

17. potassium transport via uniport reversible (facilitated diffusion)
   potassium [extracellular space] <-> potassium [cytosol]

18. potassium proton antiporter irreversible
   proton [extracellular space] + potassium [cytosol] -> proton [cytosol] + potassium [extracellular space]
   Genes: K312_RS0104155 or K312_RS0104150

19. Zinc transport out via antiport
   proton [extracellular space] + potassium [extracellular space] + Zinc [cytosol] <-> proton [cytosol] + potassium [cytosol] + Zinc [extracellular space]
   Genes: K312_RS0102840

20. zinc transport via ABC system, EC 3.6.3.5
   ATP [cytosol] + Water [cytosol] + Zinc [extracellular space] -> ADP [cytosol] + proton [cytosol] + hydrogenphosphate [cytosol] + Zinc [cytosol]
   Genes: K312_RS0106305 and (K312_RS0104885 or K312_RS0106315) and K312_RS0106310

21. L-cysteinylglycine transport via ABC system
   ATP [cytosol] + L-cysteinylglycine [extracellular space] + Water [cytosol] -> ADP [cytosol] + L-cysteinylglycine [cytosol] + proton [cytosol] + hydrogenphosphate [cytosol]
   Genes: K312_RS0100540 or K312_RS0102445

22. CO2 Transporter via Diffusion
   Carbon dioxide [extracellular space] <-> Carbon dioxide [cytosol]

23. cobalt transport in/out via permease (no H+)
   Co2+ [cytosol] <-> Co2+ [extracellular space]
   Genes: K312_RS0101600

24. M-diaminopimelic acid ABC transport
   meso-2,6-Diaminoheptanedioate [extracellular space] + ATP [cytosol] + Water [cytosol] -> meso-2,6-Diaminoheptanedioate [cytosol] + ADP [cytosol] + proton [cytosol] + hydrogenphosphate [cytosol]

25. Dextrin uptake via ABC transporter
   ATP [cytosol] + Dextrin [extracellular space] + Water [cytosol] -> ADP [cytosol] + Dextrin [cytosol] + proton [cytosol] + hydrogenphosphate [cytosol]

26. ethanesulfonate transport via ABC system
   ATP [cytosol] + ethanesulfonate [extracellular space] + Water [cytosol] -> ADP [cytosol] + ethanesulfonate [cytosol] + proton [cytosol] + hydrogenphosphate [cytosol]
   Genes: K312_RS0106175 and K312_RS0106165 and K312_RS0106170

27. ethanol reversible transport via proton symport
   Ethanol [extracellular space] + proton [extracellular space] <-> Ethanol [cytosol] + proton [cytosol]

28. iron (II) transport via ABC system
   ATP [cytosol] + Fe2+ [extracellular space] + Water [cytosol] -> ADP [cytosol] + Fe2+ [cytosol] + proton [cytosol] + hydrogenphosphate [cytosol]
   Genes: K312_RS0106080

29. iron (III) transport via ABC system, EC 3.6.3.30
   ATP [cytosol] + Fe3+ [extracellular space] + Water [cytosol] -> ADP [cytosol] + Fe3+ [cytosol] + proton [cytosol] + hydrogenphosphate [cytosol]

30. Folate Transport via Proton Symport
   Folate [extracellular space] + proton [extracellular space] <-> Folate [cytosol] + proton [cytosol]

31. formate transport via diffusion
   Formate [extracellular space] <-> Formate [cytosol]

32. fumarate irreversible transport via symport
   Fumarate [extracellular space] + proton [extracellular space] -> Fumarate [cytosol] + proton [cytosol]

33. D-galactose transport via ABC system, EC 3.6.3.17
   ATP [cytosol] + D-Galactose [extracellular space] + Water [cytosol] -> ADP [cytosol] + D-Galactose [cytosol] + proton [cytosol] + hydrogenphosphate [cytosol]

34. D-glucose transport via ABC system, EC 3.6.3.17
   ATP [cytosol] + D-glucose [extracellular space] + Water [cytosol] -> ADP [cytosol] + D-glucose [cytosol] + proton [cytosol] + hydrogenphosphate [cytosol]
   Genes: (K312_RS0100310 or K312_RS0107680) and (K312_RS0107870 or K312_RS0107690 or K312_RS0100315 or K312_RS0100985) and (K312_RS0107875 or K312_RS0100320)

35. Glycyl-L-asparagine transport via ABC system
   ATP [cytosol] + Glycyl-L-asparagine [extracellular space] + Water [cytosol] -> ADP [cytosol] + Glycyl-L-asparagine [cytosol] + proton [cytosol] + hydrogenphosphate [cytosol]
   Genes: K312_RS0102445 or K312_RS0100540

36. Glycyl-L-aspartate transport via ABC system
   ATP [cytosol] + Glycyl-L-aspartate [extracellular space] + Water [cytosol] -> ADP [cytosol] + Glycyl-L-aspartate [cytosol] + proton [cytosol] + hydrogenphosphate [cytosol]
   Genes: K312_RS0100540 or K312_RS0102445

37. Gly-Cys ABC transporter
   ATP [cytosol] + Gly-Cys [extracellular space] + Water [cytosol] -> ADP [cytosol] + Gly-Cys [cytosol] + proton [cytosol] + hydrogenphosphate [cytosol]
   Genes: K312_RS0102445 or K312_RS0100540

38. Glycerol Transport via Channel
   Glycerol [cytosol] <-> Glycerol [extracellular space]
   Genes: K312_RS0100435

39. Glycyl-L-glutamine transport via ABC system
   ATP [cytosol] + Glycyl-L-glutamine [extracellular space] + Water [cytosol] -> ADP [cytosol] + Glycyl-L-glutamine [cytosol] + proton [cytosol] + hydrogenphosphate [cytosol]
   Genes: K312_RS0100540 or K312_RS0102445

40. Glycyl-L-glutamate transport via ABC system
   ATP [cytosol] + Glycyl-L-glutamate [extracellular space] + Water [cytosol] -> ADP [cytosol] + Glycyl-L-glutamate [cytosol] + proton [cytosol] + hydrogenphosphate [cytosol]
   Genes: K312_RS0102445 or K312_RS0100540

41. Transport of Glycylleucine by the Apical Pept1 Amino Acid Transporters
   Glycylleucine [extracellular space] + proton [extracellular space] -> Glycylleucine [cytosol] + proton [cytosol]
   Genes: K312_RS0102445 or K312_RS0100540

42. Glycyl-L-methionine transport via ABC system
   ATP [cytosol] + Glycyl-L-methionine [extracellular space] + Water [cytosol] -> ADP [cytosol] + Glycyl-L-methionine [cytosol] + proton [cytosol] + hydrogenphosphate [cytosol]
   Genes: K312_RS0102445 or K312_RS0100540

43. Glycyl-L-phenylalanine transport via ABC system
   ATP [cytosol] + Glycylphenylalanine [extracellular space] + Water [cytosol] -> ADP [cytosol] + Glycylphenylalanine [cytosol] + proton [cytosol] + hydrogenphosphate [cytosol]
   Genes: K312_RS0102445 or K312_RS0100540

44. Glycyl-L-proline transport via ABC system
   ATP [cytosol] + Glycylproline [extracellular space] + Water [cytosol] -> ADP [cytosol] + Glycylproline [cytosol] + proton [cytosol] + hydrogenphosphate [cytosol]
   Genes: K312_RS0100540 or K312_RS0102445

45. Glycyl-L-tyrosine transport via ABC system
   ATP [cytosol] + Glycyl-L-tyrosine [extracellular space] + Water [cytosol] -> ADP [cytosol] + Glycyl-L-tyrosine [cytosol] + proton [cytosol] + hydrogenphosphate [cytosol]
   Genes: K312_RS0100540 or K312_RS0102445

46. H2O Transport via Diffusion
   Water [extracellular space] <-> Water [cytosol]

47. Heme transport via ABC system, EC 3.6.3.41
   ATP [cytosol] + Water [cytosol] + Protoheme [extracellular space] -> ADP [cytosol] + proton [cytosol] + Protoheme [cytosol] + hydrogenphosphate [cytosol]

48. hexanesulfonate transport via ABC system
   ATP [cytosol] + Water [cytosol] + hexanesulfonate [extracellular space] -> ADP [cytosol] + proton [cytosol] + hexanesulfonate [cytosol] + hydrogenphosphate [cytosol]
   Genes: K312_RS0106170 and K312_RS0106175 and K312_RS0106165

49. Mercury (Hg+2) ABC transporter
   ATP [cytosol] + Water [cytosol] + Hg2+ [cytosol] -> ADP [cytosol] + proton [cytosol] + Hg2+ [extracellular space] + hydrogenphosphate [cytosol]
   Genes: K312_RS0106040 or K312_RS0100465

50. L-histidine reversible transport via proton symport
   proton [extracellular space] + L-histidine [extracellular space] <-> proton [cytosol] + L-histidine [cytosol]

51. Hypoxanthine Transport
   Hypoxanthine [extracellular space] <-> Hypoxanthine [cytosol]
   Genes: K312_RS0104890

52. L-isoleucine transport via ABC system
   ATP [cytosol] + Water [cytosol] + L-isoleucine [extracellular space] -> ADP [cytosol] + proton [cytosol] + L-isoleucine [cytosol] + hydrogenphosphate [cytosol]
   Genes: K312_RS0107475 or K312_RS0107470 or K312_RS0107485 or K312_RS0107480 or K312_RS0107490

53. L-isoleucine reversible transport via proton symport
   proton [extracellular space] + L-isoleucine [extracellular space] <-> proton [cytosol] + L-isoleucine [cytosol]
   Genes: K312_RS0106045

54. isethionate transport via ABC system
   ATP [cytosol] + Water [cytosol] + Isethionic acid [extracellular space] -> ADP [cytosol] + proton [cytosol] + Isethionic acid [cytosol] + hydrogenphosphate [cytosol]
   Genes: K312_RS0106165 and K312_RS0106175 and K312_RS0106170

55. lactose transport via ABC system (import)
   ATP [cytosol] + Water [cytosol] + Lactose [extracellular space] -> ADP [cytosol] + proton [cytosol] + Lactose [cytosol] + hydrogenphosphate [cytosol]

56. L-cysteate transport via ABC system
   L-cysteate(1-) [extracellular space] + ATP [cytosol] + Water [cytosol] -> L-cysteate(1-) [cytosol] + ADP [cytosol] + proton [cytosol] + hydrogenphosphate [cytosol]
   Genes: K312_RS0106175 and K312_RS0106165 and K312_RS0106170

57. L-leucine transport via ABC system
   ATP [cytosol] + Water [cytosol] + L-leucine [extracellular space] -> ADP [cytosol] + proton [cytosol] + L-leucine [cytosol] + hydrogenphosphate [cytosol]
   Genes: K312_RS0107475 or K312_RS0107470 or K312_RS0107485 or K312_RS0107480 or K312_RS0107490

58. L-leucine reversible transport via proton symport
   proton [extracellular space] + L-leucine [extracellular space] <-> proton [cytosol] + L-leucine [cytosol]
   Genes: K312_RS0106045

59. L-Lactate Reversible Transport via Proton Symport
   proton [extracellular space] + L-lactate [extracellular space] <-> proton [cytosol] + L-lactate [cytosol]

60. maltohexaose transport via ABC system
   ATP [cytosol] + Water [cytosol] + Maltohexaose [extracellular space] -> ADP [cytosol] + proton [cytosol] + Maltohexaose [cytosol] + hydrogenphosphate [cytosol]
   Genes: K312_RS0107720 or (K312_RS0100980 or K312_RS0107725) or K312_RS0100255 or (K312_RS0107715 or K312_RS0100990)

61. Maltotriose transport via ABC system, EC 3.6.3
   ATP [cytosol] + Water [cytosol] + maltotriose [extracellular space] -> ADP [cytosol] + proton [cytosol] + maltotriose [cytosol] + hydrogenphosphate [cytosol]
   Genes: (K312_RS0100990 or K312_RS0107715) and K312_RS0100255 and K312_RS0107720 and (K312_RS0107725 or K312_RS0100980)

62. maltose transport via ABC system, EC 3.6.3.19
   ATP [cytosol] + Water [cytosol] + Maltose [extracellular space] -> ADP [cytosol] + proton [cytosol] + Maltose [cytosol] + hydrogenphosphate [cytosol]
   Genes: K312_RS0100255 or ((K312_RS0100310 or K312_RS0107680) and (K312_RS0107870 or K312_RS0107690 or K312_RS0100315 or K312_RS0100985) and (K312_RS0100320 or K312_RS0107875)) or ((K312_RS0107725 or K312_RS0100980) and K312_RS0107720 and (K312_RS0100990 or K312_RS0107715))

63. melibiose transport via ABC system (import)
   ATP [cytosol] + Water [cytosol] + Melibiose [extracellular space] -> ADP [cytosol] + proton [cytosol] + Melibiose [cytosol] + hydrogenphosphate [cytosol]

64. L-methionyl-L-alanine transport via ABC system
   ATP [cytosol] + Water [cytosol] + L-methionyl-L-alanine [extracellular space] -> ADP [cytosol] + proton [cytosol] + L-methionyl-L-alanine [cytosol] + hydrogenphosphate [cytosol]
   Genes: K312_RS0100540 or K312_RS0102445

65. D-methionine transport via ABC system
   ATP [cytosol] + Water [cytosol] + D-Methionine [extracellular space] -> ADP [cytosol] + proton [cytosol] + D-Methionine [cytosol] + hydrogenphosphate [cytosol]
   Genes: unknown gene and (K312_RS0102075 or K312_RS0103140) and (K312_RS0102085 or K312_RS0103150)

66. L-methionine S-oxide transport via ABC system
   ATP [cytosol] + Water [cytosol] + L-Methionine Sulfoxide [extracellular space] -> ADP [cytosol] + proton [cytosol] + L-Methionine Sulfoxide [cytosol] + hydrogenphosphate [cytosol]
   Genes: (K312_RS0103140 or K312_RS0102075) and unknown gene and (K312_RS0103150 or K312_RS0102085)

67. L-methionine R-oxide transport via ABC system
   ATP [cytosol] + Water [cytosol] + L-methionine-R-sulfoxide [extracellular space] -> ADP [cytosol] + proton [cytosol] + L-methionine-R-sulfoxide [cytosol] + hydrogenphosphate [cytosol]
   Genes: (K312_RS0102085 or K312_RS0103150) and unknown gene and (K312_RS0103140 or K312_RS0102075)

68. L-methionine transport via ABC system
   ATP [cytosol] + Water [cytosol] + L-methionine [extracellular space] -> ADP [cytosol] + proton [cytosol] + L-methionine [cytosol] + hydrogenphosphate [cytosol]
   Genes: unknown gene and (K312_RS0103140 or K312_RS0102075) and (K312_RS0102085 or K312_RS0103150)

69. Menaquinone secretion (menaquinone 7)
   Menaquinone 7 [extracellular space] -> Menaquinone 7 [cytosol]

70. manganese transport in via proton symport
   proton [extracellular space] + Mn2+ [extracellular space] -> proton [cytosol] + Mn2+ [cytosol]
   Genes: K312_RS0105730

71. MOPS transport via ABC system
   ATP [cytosol] + Water [cytosol] + 3-(n-Morpholino)Propanesulfonic Acid [extracellular space] -> ADP [cytosol] + proton [cytosol] + 3-(n-Morpholino)Propanesulfonic Acid [cytosol] + hydrogenphosphate [cytosol]
   Genes: K312_RS0106175 and K312_RS0106165 and K312_RS0106170

72. methanesulfonate transport via ABC system (periplasm)
   ATP [cytosol] + Water [cytosol] + methanesulfonate [extracellular space] -> ADP [cytosol] + proton [cytosol] + methanesulfonate [cytosol] + hydrogenphosphate [cytosol]
   Genes: K312_RS0106165 and K312_RS0106175 and K312_RS0106170

73. Nicotinic acid transport by proton symport reversible
   proton [cytosol] + Nicotinate [cytosol] <-> proton [extracellular space] + Nicotinate [extracellular space]

74. Sodium Proton Antiporter (H:Na Is 1:1)
   proton [extracellular space] + Sodium [cytosol] <-> proton [cytosol] + Sodium [extracellular space]
   Genes: K312_RS0105900 or K312_RS0100290 or (unknown gene and K312_RS0100290)

75. Transport of Ammonium ion, EC 3.2.1.18
   Ammonium [extracellular space] <-> Ammonium [cytosol]

76. O2 transport in via diffusion
   O2 [extracellular space] -> O2 [cytosol]

77. Octadecanoate transport via proton symport
   proton [extracellular space] + octadecanoate (n-C18:0) [extracellular space] -> proton [cytosol] + octadecanoate (n-C18:0) [cytosol]

78. Lead (Pb+2) ABC transporter
   ATP [cytosol] + Water [cytosol] + Lead [cytosol] -> ADP [cytosol] + proton [cytosol] + Lead [extracellular space] + hydrogenphosphate [cytosol]
   Genes: K312_RS0106040 or K312_RS0100465

79. L-phenylalanine reversible transport via proton symport
   proton [extracellular space] + L-phenylalanine [extracellular space] <-> proton [cytosol] + L-phenylalanine [cytosol]
   Genes: unknown gene and K312_RS0107340

80. phosphate transport via ABC system, EC 3.6.3.27
   ATP [cytosol] + Water [cytosol] + hydrogenphosphate [extracellular space] -> ADP [cytosol] + proton [cytosol] + 2 hydrogenphosphate [cytosol]
   Genes: K312_RS0104905 and K312_RS0104900 and K312_RS0104910 and K312_RS0104895

81. Pantothenate transport via ECF transporter
   ATP [cytosol] + Water [cytosol] + (R)-Pantothenate [extracellular space] -> ADP [cytosol] + proton [cytosol] + hydrogenphosphate [cytosol] + (R)-Pantothenate [cytosol]

82. riboflavin transport in via proton symport reversible
   proton [extracellular space] + Riboflavin [extracellular space] <-> proton [cytosol] + Riboflavin [cytosol]
   Genes: K312_RS0103875

83. D-ribose transport via ABC system, EC 3.6.3.17
   ATP [cytosol] + Water [cytosol] + D-ribose [extracellular space] -> ADP [cytosol] + proton [cytosol] + hydrogenphosphate [cytosol] + D-ribose [cytosol]

84. L-serine reversible transport via proton symport
   proton [extracellular space] + L-serine [extracellular space] <-> proton [cytosol] + L-serine [cytosol]

85. Siroheme transport via ABC system
   ATP [cytosol] + Water [cytosol] + Siroheme [extracellular space] -> ADP [cytosol] + proton [cytosol] + hydrogenphosphate [cytosol] + Siroheme [cytosol]

86. sulfate transport in via proton symport
   proton [extracellular space] + sulfate [extracellular space] <-> proton [cytosol] + sulfate [cytosol]

87. spermidine transport via ABC system, EC 3.6.3.31
   ATP [cytosol] + Water [cytosol] + Spermidine [extracellular space] -> ADP [cytosol] + proton [cytosol] + hydrogenphosphate [cytosol] + Spermidine [cytosol]

88. stachyose transport via ABC system (import)
   ATP [cytosol] + Water [cytosol] + Stachyose [extracellular space] -> ADP [cytosol] + proton [cytosol] + hydrogenphosphate [cytosol] + Stachyose [cytosol]

89. succinate transport via proton symport
   proton [extracellular space] + Succinate [extracellular space] <-> proton [cytosol] + Succinate [cytosol]

90. sucrose transport in via proton symport
   proton [extracellular space] + Sucrose [extracellular space] -> proton [cytosol] + Sucrose [cytosol]

91. sulfoacetate transport via ABC system
   ATP [cytosol] + Water [cytosol] + sulfoacetate [extracellular space] -> ADP [cytosol] + proton [cytosol] + hydrogenphosphate [cytosol] + sulfoacetate [cytosol]
   Genes: K312_RS0106170 and K312_RS0106165 and K312_RS0106175

92. taurine transport via ABC system, EC 3.6.3.36
   ATP [cytosol] + Water [cytosol] + Taurine [extracellular space] -> ADP [cytosol] + proton [cytosol] + hydrogenphosphate [cytosol] + Taurine [cytosol]
   Genes: K312_RS0106165 and K312_RS0106175 and K312_RS0106170

93. Thiamine Transport in via Proton Antiport
   proton [cytosol] + Thiamin [extracellular space] <-> proton [extracellular space] + Thiamin [cytosol]

94. L-tryptophan reversible transport via proton symport
   proton [extracellular space] + L-tryptophan [extracellular space] <-> proton [cytosol] + L-tryptophan [cytosol]
   Genes: K312_RS0107340

95. L-tyrosine reversible transport via proton symport
   proton [extracellular space] + L-tyrosine [extracellular space] <-> proton [cytosol] + L-tyrosine [cytosol]
   Genes: K312_RS0107340

96. L-valine transport via ABC system
   ATP [cytosol] + Water [cytosol] + L-valine [extracellular space] -> ADP [cytosol] + proton [cytosol] + hydrogenphosphate [cytosol] + L-valine [cytosol]
   Genes: K312_RS0107475 or K312_RS0107470 or K312_RS0107485 or K312_RS0107480 or K312_RS0107490

97. L-valine reversible transport via proton symport
   proton [extracellular space] + L-valine [extracellular space] <-> proton [cytosol] + L-valine [cytosol]
   Genes: K312_RS0106045

98. xanthine transport in via proton symport
   proton [extracellular space] + Xanthine [extracellular space] <-> proton [cytosol] + Xanthine [cytosol]
   Genes: K312_RS0101725

99. Y+Lat2 Utilized Transport
   L-arginine [extracellular space] + Ornithine [cytosol] <-> L-arginine [cytosol] + Ornithine [extracellular space]
   Genes: K312_RS0108240 or K312_RS0101960

100. Major Facilitator(MFS) TCDB:2.A.1.14.6
   Chloride [extracellular space] <-> Chloride [cytosol]
   Genes: K312_RS0102030

101. Copper transport via ABC system, EC 3.6.3.4
   ATP [cytosol] + Cu2+ [extracellular space] + Water [cytosol] -> ADP [cytosol] + Cu2+ [cytosol] + proton [cytosol] + hydrogenphosphate [cytosol]
   Genes: K312_RS0100465 or K312_RS0106040

102. Copper export via ATPase, EC 3.6.3, 3.6.3.4
   ATP [cytosol] + Cu2+ [cytosol] + Water [cytosol] -> ADP [cytosol] + Cu2+ [extracellular space] + proton [cytosol] + hydrogenphosphate [cytosol]
   Genes: K312_RS0106040 or K312_RS0100465

103. magnesium transport via ABC system, EC 3.6.3.2
   ATP [cytosol] + Water [cytosol] + magnesium [extracellular space] -> ADP [cytosol] + proton [cytosol] + magnesium [cytosol] + hydrogenphosphate [cytosol]

104. magnesium transport in/out via permease (no H+)
   magnesium [cytosol] <-> magnesium [extracellular space]
   Genes: K312_RS0101600

Subsystem: Transport, extracellular